Vitamin digestion and absorption - Eleginops maclovinus (Patagonian blennie)
KEGG pathway emac04977
Organism: Eleginops maclovinus (Patagonian blennie) (Eukaryotes > Animals > Fishes > other Teleostei)
Derived from the reference map by orthology, which does not show that the pathway is active here.
Class: Organismal Systems > Digestive system

Interactions and regulation (reference wiring, genes placed by orthology):
* Key: -> activation, -| inhibition, => induced expression, =| repressed expression, --- binding, -+- dissociation, ..> indirect effect, -/- lost interaction, ... state change.
* cubn --- amn
* Cyanocobalamin/Methylcobalamin/Cobamide coenzyme --- cubn
* Cyanocobalamin/Methylcobalamin/Cobamide coenzyme --- mmachc
* tcn2 --- Cyanocobalamin/Methylcobalamin/Cobamide coenzyme
* Retinol --- rbp2b/134880405 [RBP2]

Genes:
* lrata (134864805): LOW QUALITY PROTEIN: lecithin retinol acyltransferase a [K00678; EC 2.3.1.135]
* si:dkey-30k22.5 (134865059): lecithin retinol acyltransferase family protein [K00678; EC 2.3.1.135]
* 134876217: lecithin retinol acyltransferase-like [K00678; EC 2.3.1.135]
* 134876219: lecithin retinol acyltransferase-like [K00678; EC 2.3.1.135]
* btd (134874759): biotinidase [K01435; EC 3.5.1.12]
* 134874760: biotinidase-like [K01435; EC 3.5.1.12]
* abcc6a (134864741): multidrug resistance-associated protein 1 isoform X1 [K05665; EC 7.6.2.3]
* abcc1 (134877494): multidrug resistance-associated protein 1 isoform X1 [K05665; EC 7.6.2.3]
* 134878116: multidrug resistance-associated protein 1-like [K05665; EC 7.6.2.3]
* abcd4 (134877138): LOW QUALITY PROTEIN: ATP-binding cassette sub-family D member 4 [K05678; EC 7.6.2.8]
* 134861393: apolipoprotein A-I-like [K08760]
* scarb1 (134868477): scavenger receptor class B member 1 isoform X1 [K13885]
* slc5a6a (134876629): solute carrier family 5 (sodium-dependent multivitamin transporter), member 6 [K14386]
* slc5a6b (134880966): solute carrier family 5 (sodium-dependent multivitamin transporter), member 6 [K14386]
* apoba (134881520): apolipoprotein B-100 isoform X1 [K14462]
* slc19a1 (134860749): solute carrier family 19 (folate transporter), member 1 [K14609]
* slc19a2 (134860804): solute carrier family 19 (thiamine transporter), member 2/3 [K14610]
* 134869735: solute carrier family 19 (thiamine transporter), member 2/3 [K14610]
* slc19a3b (134880499): solute carrier family 19 (thiamine transporter), member 2/3 [K14610]
* slc19a3a (134880746): solute carrier family 19 (thiamine transporter), member 2/3 [K14610]
* si:dkey-106n21.1 (134859421): solute carrier family 23 (nucleobase transporter), member 1 [K14611]
* slc23a1 (134871697): solute carrier family 23 (nucleobase transporter), member 1 [K14611]
* slc23a4 (134875071): solute carrier family 23 (nucleobase transporter), member 1 [K14611]
* slc46a1 (134879993): MFS transporter, PCFT/HCP family, solute carrier family 46 (folate transporter), member 1 [K14613]
* cubn (134883964): cubilin [K14616]
* lmbrd1 (134858931): lysosomal cobalamin transport escort protein LMBD1 [K14617]
* mmachc (134869365): cyanocobalamin reductase \/ alkylcobalamin dealkylase [K14618; EC 1.16.1.6, 2.5.1.151]
* tcn2 (134873437): transcobalamin-2 [K14619]
* 134861943: riboflavin transporter 2 [K14620]
* slc52a3-1 (134862230): riboflavin transporter 2 [K14620]
* slc52a3-2a (134874472): riboflavin transporter 2 [K14620]
* 134876965: phospholipase B1, membrane-associated-like [K14621; EC 3.1.1.4, 3.1.1.5]
* si:dkey-177p2.18 (134877092): phospholipase B1, membrane-associated [K14621; EC 3.1.1.4, 3.1.1.5]
* plb1 (134881065): phospholipase B1, membrane-associated [K14621; EC 3.1.1.4, 3.1.1.5]
* rbp2b (134866280): retinol binding protein 2 [K14622]
* 134880405: retinol binding protein 2 [K14622]
* amn (134878218): protein amnionless [K18259]
